Organism: Alkalibacterium subtropicum. Proteins placed by automatic annotation (unreviewed entries).

Member: phosphatidylglycerol--prolipoprotein diacylglyceryl transferase (EC 2.5.1.145). Genes: lgt (SAMN04488102_102245, A0A1I1FTZ6), lgt (SAMN04488102_102254, A0A1I1FUN9), lgt (SAMN04488102_102286, A0A1I1FX93), lgt (SAMN04488102_104228, A0A1I1HXC1)
  L-cysteinyl-[prolipoprotein] + a 1,2-diacyl-sn-glycero-3-phospho-(1'-sn-glycerol) = an S-1,2-diacyl-sn-glyceryl-L-cysteinyl-[prolipoprotein] + sn-glycerol 1-phosphate + H(+) [RHEA:56712]

Pathway: lipoprotein biosynthesis (diacylglyceryl transfer) (protein modification) in Alkalibacterium subtropicum.
